# Chromatin organisation > DNA methylation > RNA-directed DNA methylation (RdDM) pathway > methyl-DNA-binding factor (SUVH2/9)

Organism: Beta vulgaris
Source: MapMan bin assignment (PLAZA 5.0)

Genes assigned to this bin (1):
- EL10Ac3g06683

Identifier: 12.5.1.1
Parent bin: Chromatin organisation > DNA methylation > RNA-directed DNA methylation (RdDM) pathway
